XMP biosynthesis via de novo pathway in Cuneatibacter caecimuris

Class: Purine metabolism. Proteins placed by automatic annotation (unreviewed entries).

Sub-pathway: XMP from IMP
Step 1 of 1: IMP dehydrogenase (EC 1.1.1.205). Genes: guaB (EV209_0358, A0A4Q7PQF9)
  IMP + NAD(+) + H2O = XMP + NADH + H(+) [RHEA:11708]
